Cellular respiration > pyruvate oxidation > mitochondrial pyruvate dehydrogenase complex > regulation > pyruvate dehydrogenase kinase
Oryza brachyantha, MapMan bin assignment (PLAZA 5.0)

Identifier: 2.2.1.4.1
Parent bin: Cellular respiration > pyruvate oxidation > mitochondrial pyruvate dehydrogenase complex > regulation

Genes assigned to this bin (2):
- LOC102700877 (pyruvate dehydrogenase (acetyl-transferring) kinase, mitochondrial-like)
- LOC102704822 (pyruvate dehydrogenase (acetyl-transferring) kinase, mitochondrial-like)
